Cell cycle organisation > DNA replication > preinitiation > MCM replicative DNA helicase complex > component MCM6
Brassica oleracea, MapMan bin assignment (PLAZA 5.0)

Identifier: 13.2.1.2.5
Parent bin: Cell cycle organisation > DNA replication > preinitiation > MCM replicative DNA helicase complex

Genes assigned to this bin (2):
- BolC2t10553H
- BolC7t43284H
